Degradation of flavonoids - Candidatus Paraluminiphilus aquimaris
KEGG pathway paqm00946
Organism: Candidatus Paraluminiphilus aquimaris (Prokaryotes > Bacteria > other Gammaproteobacteria > Paraluminiphilus)
The steps and any description are KEGG's general ones. This genome's genes are matched to them by orthology.
Class: Metabolism > Biosynthesis of other secondary metabolites

## Reactions
* Daidzin => Daidzein. Daidzin + H2O <=> Daidzein + beta-D-Glucose (R13051, EC 3.2.1.21). Catalysed by beta-glucosidase: E0F26_01550, E0F26_10040, E0F26_10095.
* Genistin => Genistein. Genistin + H2O <=> Genistein + beta-D-Glucose (R13052, EC 3.2.1.21). Catalysed by beta-glucosidase: E0F26_01550, E0F26_10040, E0F26_10095.
* Isoquercitrin => Quercetin. Isoquercitrin + H2O <=> Quercetin + beta-D-Glucose (R13065, EC 3.2.1.21). Catalysed by beta-glucosidase: E0F26_01550, E0F26_10040, E0F26_10095.
* Naringenin 7-O-beta-D-glucoside => Naringenin. Naringenin 7-O-beta-D-glucoside + H2O <=> Naringenin + beta-D-Glucose (R13081, EC 3.2.1.21). Catalysed by beta-glucosidase: E0F26_01550, E0F26_10040, E0F26_10095.
